Lipoprotein biosynthesis (diacylglyceryl transfer) in Amycolatopsis lurida NRRL 2430

Class: Protein modification. Proteins placed by automatic annotation (unreviewed entries).

Member: phosphatidylglycerol--prolipoprotein diacylglyceryl transferase (EC 2.5.1.145). Genes: lgt (BB31_32150, A0A2P2FKC4)
  L-cysteinyl-[prolipoprotein] + a 1,2-diacyl-sn-glycero-3-phospho-(1'-sn-glycerol) = an S-1,2-diacyl-sn-glyceryl-L-cysteinyl-[prolipoprotein] + sn-glycerol 1-phosphate + H(+) [RHEA:56712]
